Acetyl-CoA biosynthesis in Aliicoccus persicus

Class: Metabolic intermediate biosynthesis. Proteins placed by automatic annotation (unreviewed entries).

Sub-pathway: acetyl-CoA from acetate
Step 1 of 2: acetate kinase (EC 2.7.2.1). Genes: ackA (SAMN05192557_0629, A0A662Z1K0)
  acetate + ATP = acetyl phosphate + ADP [RHEA:11352]
Step 2 of 2: phosphate acetyltransferase (EC 2.3.1.8). Genes: SAMN05192557_1480 (A0A662Z6C9)
  acetyl-CoA + phosphate = acetyl phosphate + CoA [RHEA:19521]

Not placed at a step:
Other members. Genes: SAMN05192557_0404 (A0A662Z2Z7)
